Lipoprotein biosynthesis (signal peptide cleavage) in Paracoccus alcaliphilus

Class: Protein modification. Proteins placed by automatic annotation (unreviewed entries).

Other members. Genes: lspA (SAMN04489859_100722, A0A1H8GLK1)
